A KEGG organism pathway
Organism: Thioclava electrotropha (Prokaryotes > Bacteria > Alphaproteobacteria > Thioclava)
Genes are placed on KEGG's reference pathway by orthology. The organism may not use every step.

[Reaction sequence 1]
(1) Pyruvate => (S)-2-Acetolactate. (S)-2-Acetolactate + CO2 <=> 2 Pyruvate (R00226, EC 2.2.1.6). Catalysed by acetolactate synthase I/II/III large subunit: AKL02_008395, AKL02_013530; acetolactate synthase I/III small subunit: ilvN (AKL02_013535).
(2) (S)-2-Acetolactate <=> 3-Hydroxy-3-methyl-2-oxobutanoic acid (R05071, EC 1.1.1.86). Catalysed by ketol-acid reductoisomerase: ilvC (AKL02_014540).
(3) 3-Hydroxy-3-methyl-2-oxobutanoic acid <=> (R)-2,3-Dihydroxy-3-methylbutanoate. (R)-2,3-Dihydroxy-3-methylbutanoate + NADP+ <=> 3-Hydroxy-3-methyl-2-oxobutanoic acid + NADPH + H+ (R04440, EC 1.1.1.86). Catalysed by ketol-acid reductoisomerase: ilvC.
  Alternative to steps 2-3: (S)-2-Acetolactate => (R)-2,3-Dihydroxy-3-methylbutanoate. (R)-2,3-Dihydroxy-3-methylbutanoate + NADP+ <=> (S)-2-Acetolactate + NADPH + H+ (R04439, EC 1.1.1.86). Catalysed by ketol-acid reductoisomerase: ilvC.
(4) (R)-2,3-Dihydroxy-3-methylbutanoate => 3-Methyl-2-oxobutanoic acid. (R)-2,3-Dihydroxy-3-methylbutanoate <=> 3-Methyl-2-oxobutanoic acid + H2O (R04441, EC 4.2.1.9). Catalysed by dihydroxy-acid dehydratase: ilvD (AKL02_005090).
(5) 3-Methyl-2-oxobutanoic acid => L-Valine. L-Valine + 2-Oxoglutarate <=> 3-Methyl-2-oxobutanoic acid + L-Glutamate (R01214, EC 2.6.1.42). Catalysed by branched-chain amino acid aminotransferase: AKL02_013915, AKL02_018555, AKL02_020940.
(6) New starting compound: 2-Oxobutanoate => (S)-2-Aceto-2-hydroxybutanoate. Pyruvate + 2-Oxobutanoate <=> (S)-2-Aceto-2-hydroxybutanoate + CO2 (R08648, EC 2.2.1.6). Catalysed by acetolactate synthase I/II/III large subunit: AKL02_008395, AKL02_013530; acetolactate synthase I/III small subunit: ilvN.
(7) (S)-2-Aceto-2-hydroxybutanoate <=> (R)-3-Hydroxy-3-methyl-2-oxopentanoate (R05069, EC 1.1.1.86). Catalysed by ketol-acid reductoisomerase: ilvC.
(8) (R)-3-Hydroxy-3-methyl-2-oxopentanoate <=> (R)-2,3-Dihydroxy-3-methylpentanoate. (R)-2,3-Dihydroxy-3-methylpentanoate + NADP+ <=> (R)-3-Hydroxy-3-methyl-2-oxopentanoate + NADPH + H+ (R05068, EC 1.1.1.86). Catalysed by ketol-acid reductoisomerase: ilvC.
(9) (R)-2,3-Dihydroxy-3-methylpentanoate => (S)-3-Methyl-2-oxopentanoic acid. (R)-2,3-Dihydroxy-3-methylpentanoate <=> (S)-3-Methyl-2-oxopentanoic acid + H2O (R05070, EC 4.2.1.9). Catalysed by dihydroxy-acid dehydratase: ilvD.
(10) (S)-3-Methyl-2-oxopentanoic acid => L-Isoleucine. L-Isoleucine + 2-Oxoglutarate <=> (S)-3-Methyl-2-oxopentanoic acid + L-Glutamate (R02199, EC 2.6.1.42). Catalysed by branched-chain amino acid aminotransferase: AKL02_013915, AKL02_018555, AKL02_020940.

[Reaction sequence 2]
(1) 3-Methyl-2-oxobutanoic acid + Acetyl-CoA => alpha-Isopropylmalate. alpha-Isopropylmalate + CoA <=> Acetyl-CoA + 3-Methyl-2-oxobutanoic acid + H2O (R01213, EC 2.3.3.13). Catalysed by 2-isopropylmalate synthase: AKL02_009835, AKL02_015355.
(2) alpha-Isopropylmalate <=> (2R,3S)-3-Isopropylmalate. alpha-Isopropylmalate <=> 2-Isopropylmaleate + H2O (R03968, EC 4.2.1.33). Catalysed by 3-isopropylmalate/(R)-2-methylmalate dehydratase large subunit: leuC (AKL02_020350); 3-isopropylmalate/(R)-2-methylmalate dehydratase small subunit: leuD (AKL02_020355). Then: (2R,3S)-3-Isopropylmalate <=> 2-Isopropylmaleate + H2O (R04001, EC 4.2.1.33). Catalysed by 3-isopropylmalate/(R)-2-methylmalate dehydratase large subunit: leuC; 3-isopropylmalate/(R)-2-methylmalate dehydratase small subunit: leuD.
(3) (2R,3S)-3-Isopropylmalate => 4-Methyl-2-oxopentanoate. (2R,3S)-3-Isopropylmalate + NAD+ <=> (2S)-2-Isopropyl-3-oxosuccinate + NADH + H+ (R04426, EC 1.1.1.85). Catalysed by 3-isopropylmalate dehydrogenase: leuB (AKL02_020380). Then: 4-Methyl-2-oxopentanoate + CO2 <=> (2S)-2-Isopropyl-3-oxosuccinate (R01652). Non-enzymatic.

[Reaction sequence 3 (genes listed for only part of it)]
(1) Pyruvate => (R)-2-Methylmalate. Reaction R07399. No gene is listed for this step.
(2) (R)-2-Methylmalate => 2-Methylmaleate. (R)-2-Methylmalate <=> 2-Methylmaleate + H2O (R03896, EC 4.2.1.35). Catalysed by 3-isopropylmalate/(R)-2-methylmalate dehydratase large subunit: leuC; 3-isopropylmalate/(R)-2-methylmalate dehydratase small subunit: leuD.
(3) 2-Methylmaleate => D-erythro-3-Methylmalate. 2-Methylmaleate + H2O <=> D-erythro-3-Methylmalate (R03898, EC 4.2.1.35). Catalysed by 3-isopropylmalate/(R)-2-methylmalate dehydratase large subunit: leuC; 3-isopropylmalate/(R)-2-methylmalate dehydratase small subunit: leuD.
(4) D-erythro-3-Methylmalate => 2-Oxobutanoate. 2-Oxobutanoate + CO2 + NADH + H+ <=> D-erythro-3-Methylmalate + NAD+ (R00994, EC 1.1.1.85). Catalysed by 3-isopropylmalate dehydrogenase: leuB.

[Further reactions]
  L-Threonine => 2-Oxobutanoate. L-Threonine <=> 2-Oxobutanoate + Ammonia (R00996, EC 4.3.1.19). Catalysed by threonine dehydratase: ilvA (AKL02_000480).
  L-Leucine <=> 4-Methyl-2-oxopentanoate. L-Leucine + 2-Oxoglutarate <=> 4-Methyl-2-oxopentanoate + L-Glutamate (R01090, EC 2.6.1.42). Catalysed by branched-chain amino acid aminotransferase: AKL02_013915, AKL02_018555, AKL02_020940.

This pathway is Valine, leucine and isoleucine biosynthesis - Thioclava electrotropha.
KEGG pathway tec00290
Class: Metabolism > Amino acid metabolism

[Modules complete in this genome]
  Valine/isoleucine biosynthesis, pyruvate => valine / 2-oxobutanoate => isoleucine (M00019)
  Isoleucine biosynthesis, threonine => 2-oxobutanoate => isoleucine (M00570)
  Leucine biosynthesis, 2-oxoisovalerate => 2-oxoisocaproate (M00432)
